Pathway: MAPK signaling pathway - Clupea harengus (Atlantic herring) (part 2 of 2)
KEGG pathway char04010
Organism: Clupea harengus (Atlantic herring) (Eukaryotes > Animals > Fishes > other Teleostei)
Projected from a reference pathway through KEGG orthologs, so not all of it need apply to this organism.

Genes:
ntrk2b (105902823): neurotrophic tyrosine kinase, receptor, type 2b isoform X1 [K04360; EC 2.7.10.1]
insrb (105900980): insulin receptor b isoform X2 [K04527; EC 2.7.10.1]
insra (105889494): insulin receptor a [K04527; EC 2.7.10.1]
igf1ra (105904485): insulin-like growth factor 1a receptor [K05087; EC 2.7.10.1]
105893090: insulin-like growth factor 1 receptor isoform X1 [K05087; EC 2.7.10.1]
pdgfra (105895070): platelet-derived growth factor receptor alpha isoform X1 [K04363; EC 2.7.10.1]
pdgfrb (116220866): platelet-derived growth factor receptor beta [K05089; EC 2.7.10.1]
105904594: platelet-derived growth factor receptor beta-like [K05089; EC 2.7.10.1]
csf1rb (105904593): macrophage colony-stimulating factor 1 receptor 1 [K05090; EC 2.7.10.1]
csf1ra (122130699): macrophage colony-stimulating factor 1 receptor-like [K05090; EC 2.7.10.1]
kitb (105908497): KIT proto-oncogene, receptor tyrosine kinase b [K05091; EC 2.7.10.1]
kita (105895097): LOW QUALITY PROTEIN: mast/stem cell growth factor receptor kita [K05091; EC 2.7.10.1]
flt3 (122131722): receptor-type tyrosine-protein kinase FLT3 [K05092; EC 2.7.10.1]
kdrl (105913074): vascular endothelial growth factor receptor kdr-like [K05096; EC 2.7.10.1]
flt1 (105890153): vascular endothelial growth factor receptor 1 isoform X1 [K05096; EC 2.7.10.1]
flt4 (105906254): vascular endothelial growth factor receptor 3 isoform X1 [K05097; EC 2.7.10.1]
kdr (105895252): LOW QUALITY PROTEIN: vascular endothelial growth factor receptor 2 [K05098; EC 2.7.10.1]
met (105895653): LOW QUALITY PROTEIN: hepatocyte growth factor receptor [K05099; EC 2.7.10.1]
tek (105902491): tyrosine-protein kinase receptor Tie-2 [K05121; EC 2.7.10.1]
epha2b (105898935): ephrin type-A receptor 2 [K05103; EC 2.7.10.1]
epha2a (105909956): ephrin type-A receptor 2a [K05103; EC 2.7.10.1]
ret (105890844): proto-oncogene tyrosine-protein kinase receptor Ret [K05126; EC 2.7.10.1]
grb2a (105901960): growth factor receptor-bound protein 2-like isoform X1 [K04364]
grb2b (105892101): growth factor receptor-bound protein 2b [K04364]
105901955: growth factor receptor-bound protein 2-like [K04364]
sos2 (105890999): son of sevenless homolog 2 [K03099]
sos1 (105905794): son of sevenless homolog 1 isoform X1 [K03099]
hrasa (105908806): HRas proto-oncogene, GTPase a [K02833]
105892655: GTPase HRas-like [K02833]
105897575: GTPase KRas [K07827]
kras (105900436): GTPase KRas isoform X1 [K07827]
zgc:55558 (105894964): zgc:55558 [K07827]
nras (105889759): GTPase NRas [K07828]
rras (105898756): ras-related protein R-Ras [K07830]
rras2 (105906557): ras-related protein R-Ras2 [K07830]
mrasb (105905680): ras-related protein M-Ras [K07831]
araf (105890001): serine/threonine-protein kinase A-Raf [K08845; EC 2.7.11.1]
braf (105912424): serine/threonine-protein kinase B-raf isoform X1 [K04365; EC 2.7.11.1]
raf1b (105904961): RAF proto-oncogene serine/threonine-protein kinase isoform X1 [K04366; EC 2.7.11.1]
raf1a (105900156): raf-1 proto-oncogene, serine/threonine kinase a isoform X2 [K04366; EC 2.7.11.1]
map2k1 (105892387): LOW QUALITY PROTEIN: dual specificity mitogen-activated protein kinase kinase 1 [K04368; EC 2.7.12.2]
116219257: dual specificity mitogen-activated protein kinase kinase 1-like [K04368; EC 2.7.12.2]
map2k2a (122132003): dual specificity mitogen-activated protein kinase kinase 2-like [K04369; EC 2.7.12.2]
105905870: dual specificity mitogen-activated protein kinase kinase 2-like [K04369; EC 2.7.12.2]
map2k2b (116219516): dual specificity mitogen-activated protein kinase kinase 2 [K04369; EC 2.7.12.2]
lamtor3 (105905067): ragulator complex protein LAMTOR3 isoform X1 [K04370]
mapk1 (105889999): mitogen-activated protein kinase 1 [K04371; EC 2.7.11.24]
116218829: mitogen-activated protein kinase 1-like [K04371; EC 2.7.11.24]
mapk3 (105910285): mitogen-activated protein kinase 3 [K04371; EC 2.7.11.24]
mknk2b (105900880): MAP kinase-interacting serine/threonine-protein kinase 2b [K04372; EC 2.7.11.1]
mknk1 (105895212): MAP kinase-interacting serine/threonine-protein kinase 1 [K04372; EC 2.7.11.1]
rps6ka1 (105908348): ribosomal protein S6 kinase alpha-1 isoform X3 [K04373; EC 2.7.11.1]
rps6ka3b (105905216): ribosomal protein S6 kinase alpha-3 isoform X1 [K04373; EC 2.7.11.1]
rps6ka3a (105904577): ribosomal protein S6 kinase alpha-1 [K04373; EC 2.7.11.1]
rps6ka2 (105911642): ribosomal protein S6 kinase alpha-2 [K04373; EC 2.7.11.1]
rps6kal (105906315): ribosomal protein S6 kinase alpha-6 isoform X1 [K04373; EC 2.7.11.1]
atf4b (105890801): activating transcription factor 4b [K04374]
atf4a (105893548): cyclic AMP-dependent transcription factor ATF-4 [K04374]
elk1 (105899078): ETS domain-containing protein Elk-1 isoform X1 [K04375]
elk4 (105895870): ETS domain-containing protein Elk-4 isoform X2 [K04376]
myca (105889299): transcriptional regulator Myc-A [K04377]
mycb (105907531): transcriptional regulator Myc-B [K04377]
srfb (122131877): serum response factor-like isoform X1 [K04378]
srfa (105891549): serum response factor a [K04378]
si:ch211-153j24.3 (105889778): proto-oncogene c-Fos [K04379]
fosab (105889814): v-fos FBJ murine osteosarcoma viral oncogene homolog Ab [K04379]
fosaa (105893125): proto-oncogene c-Fos isoform X1 [K04379]
stmn1b (105910042): stathmin 1b [K04381]
105903712: stathmin-like [K04381]
pla2g4ab (105910777): cytosolic phospholipase A2 [K16342; EC 3.1.1.4]
116218983: cytosolic phospholipase A2 gamma-like [K16342; EC 3.1.1.4]
122129428: cytosolic phospholipase A2 zeta-like [K16342; EC 3.1.1.4]
122131250: cytosolic phospholipase A2 zeta-like [K16342; EC 3.1.1.4]
105910565: cytosolic phospholipase A2 zeta-like isoform X1 [K16342; EC 3.1.1.4]
105890870: cytosolic phospholipase A2 zeta-like isoform X1 [K16342; EC 3.1.1.4]
105890871: cytosolic phospholipase A2 zeta-like [K16342; EC 3.1.1.4]
105910569: cytosolic phospholipase A2 zeta-like [K16342; EC 3.1.1.4]
105910564: cytosolic phospholipase A2 zeta-like [K16342; EC 3.1.1.4]
tnfa (105904695): tumor necrosis factor-like [K03156]
116225080: tumor necrosis factor-like [K03156]
105904955: interleukin-1 beta-like isoform X1 [K04519]
116222824: interleukin-1 beta-like [K04519]
105904765: interleukin-1 beta-like [K04519]
116222930: interleukin-1 beta-like isoform X1 [K04519]
105890611: transforming growth factor beta-1 proprotein-like [K13375]
tgfb1b (105904460): transforming growth factor beta-1 proprotein [K13375]
tgfb5 (105911025): transforming growth factor beta-2 proprotein [K13376]
tgfb2 (105905499): transforming growth factor beta-2 proprotein [K13376]
tgfb3 (105909434): transforming growth factor beta-3 proprotein [K13377]
122132153: transforming growth factor beta-3 proprotein-like [K13377]
tnfrsf1a (105896149): tumor necrosis factor receptor superfamily member 1A [K03158]
il1rl2 (105909647): interleukin-1 receptor type 1 [K04386]
zmp:0000000936 (105909637): interleukin-1 receptor-like 2 [K04386]
105909293: interleukin-1 receptor accessory protein [K04723]
tgfbr1a (105900515): TGF-beta receptor type-1a [K04674; EC 2.7.11.30]
tgfbr1b (105890151): TGF-beta receptor type-1b [K04674; EC 2.7.11.30]
tgfbr2b (105908942): TGF-beta receptor type-2 [K04388; EC 2.7.11.30]
tgfbr2a (105903669): TGF-beta receptor type-2-like isoform X1 [K04388; EC 2.7.11.30]
tgfbr2l (105907906): TGF-beta receptor type-2 [K04388; EC 2.7.11.30]
faslg (122131951): tumor necrosis factor ligand superfamily member 6 [K04389]
fas (105900818): uncharacterized protein fas [K04390]
rac1a (122130089): ras-related C3 botulinum toxin substrate 1 [K04392]
122130579: ras-related C3 botulinum toxin substrate 1-like [K04392]
rac2 (105892187): ras-related C3 botulinum toxin substrate 2 [K07860]
rac3a (105899959): ras-related C3 botulinum toxin substrate 3a [K07861]
rac3b (105891207): ras-related C3 botulinum toxin substrate 3 [K07861]
cdc42 (105895933): LOW QUALITY PROTEIN: cell division control protein 42 homolog [K04393]
cdc42l (105901650): cell division cycle 42, like [K04393]
105892051: cell division control protein 42 homolog [K04393]
105906845: cell division control protein 42 homolog [K04393]
tradd (105891104): tumor necrosis factor receptor type 1-associated DEATH domain protein [K03171]
105894697: caspase-3-like [K02187; EC 3.4.22.56]
casp3a (105892611): caspase-3a [K02187; EC 3.4.22.56]
traf2a (105891672): TNF receptor-associated factor 2-like isoform X1 [K03173; EC 2.3.2.27]
105902465: TNF receptor-associated factor 2 isoform X2 [K03173; EC 2.3.2.27]
traf2b (105891184): TNF receptor-associated factor 2 isoform X1 [K03173; EC 2.3.2.27]
daxx (122130680): death domain-associated protein 6 isoform X1 [K02308]
myd88 (105890158): myeloid differentiation primary response protein MyD88 [K04729]
irak1 (105899000): interleukin-1 receptor-associated kinase 1 isoform X1 [K04730; EC 2.7.11.1]
irak4 (105908798): interleukin-1 receptor-associated kinase 4 isoform X1 [K04733; EC 2.7.11.1]
105913349: TNF receptor-associated factor 6-like [K03175; EC 2.3.2.27]
traf6 (105889045): TNF receptor-associated factor 6 [K03175; EC 2.3.2.27]
105896452: growth arrest and DNA damage-inducible protein GADD45 beta [K04402]
gadd45gb.1 (105913263): growth arrest and DNA-damage-inducible, gamma b, tandem duplicate 1 isoform X2 [K04402]
gadd45ga (105904319): growth arrest and DNA-damage-inducible, gamma a [K04402]
gadd45bb (105906135): growth arrest and DNA-damage-inducible, beta b [K04402]
gadd45ab (105895248): growth arrest and DNA-damage-inducible, alpha, b [K04402]
tab1 (105893549): TGF-beta-activated kinase 1 and MAP3K7-binding protein 1 isoform X2 [K04403]
tab2 (105897093): LOW QUALITY PROTEIN: TGF-beta-activated kinase 1 and MAP3K7-binding protein 2 [K04404]
ecsit (105904885): evolutionarily conserved signaling intermediate in Toll pathway, mitochondrial [K04405]
map4k3b (105893436): mitogen-activated protein kinase kinase kinase kinase 3 isoform X1 [K04406; EC 2.7.11.1]
105905793: mitogen-activated protein kinase kinase kinase kinase 3-like isoform X1 [K04406; EC 2.7.11.1]
105893325: mitogen-activated protein kinase kinase kinase kinase 4 isoform X1 [K04407; EC 2.7.11.1]
pak1 (105907831): serine/threonine-protein kinase PAK 1 [K04409; EC 2.7.11.1]
pak2b (105898321): serine/threonine-protein kinase PAK 2b isoform X1 [K04410; EC 2.7.11.1]
pak2a (105906139): serine/threonine-protein kinase PAK 2a [K04410; EC 2.7.11.1]
105901859: serine/threonine-protein kinase 4-like [K04411]
stk3 (105907728): serine/threonine-protein kinase 3 [K04412]
map4k6 (105896254): mitogen-activated protein kinase kinase kinase kinase 6 [K04414; EC 2.7.11.1]
map4k2 (105903108): mitogen-activated protein kinase kinase kinase kinase 2 isoform X1 [K04414; EC 2.7.11.1]
map3k8 (105897242): mitogen-activated protein kinase kinase kinase 8 isoform X1 [K04415; EC 2.7.11.25]
map3k1 (105894653): LOW QUALITY PROTEIN: mitogen-activated protein kinase kinase kinase 1 [K04416; EC 2.7.11.25]
105903099: mitogen-activated protein kinase kinase kinase 11 [K04419; EC 2.7.11.25]
map3k3 (105898540): mitogen-activated protein kinase kinase kinase 3 [K04421; EC 2.7.11.25]
map3k22 (105890180): mitogen-activated protein kinase kinase kinase 22 [K04421; EC 2.7.11.25]
map3k9 (105908153): mitogen-activated protein kinase kinase kinase 9 [K04417; EC 2.7.11.25]
map3k10 (105903203): mitogen-activated protein kinase kinase kinase 10 [K04418; EC 2.7.11.25]
map3k21 (105888571): mitogen-activated protein kinase kinase kinase 21 isoform X2 [K17534; EC 2.7.11.25]
map3k12 (105900012): mitogen-activated protein kinase kinase kinase 12 [K04423; EC 2.7.11.25]
map3k13 (105912646): mitogen-activated protein kinase kinase kinase 13 [K04422; EC 2.7.11.25]
105901603: mitogen-activated protein kinase kinase kinase 20 [K04424; EC 2.7.11.25]
map3k20a (122130830): mitogen-activated protein kinase kinase kinase 20-like isoform X1 [K04424; EC 2.7.11.25]
si:ch211-1i11.3 (105897682): mitogen-activated protein kinase kinase kinase 5 [K04426; EC 2.7.11.25]
map3k5 (105899459): mitogen-activated protein kinase kinase kinase 5 isoform X1 [K04426; EC 2.7.11.25]
map3k7 (105894847): mitogen-activated protein kinase kinase kinase 7 isoform X1 [K04427; EC 2.7.11.25]
map3k4 (105890949): mitogen-activated protein kinase kinase kinase 4 isoform X1 [K04428; EC 2.7.11.25]
taok1b (105896252): serine/threonine-protein kinase TAO1 [K04429; EC 2.7.11.1]
taok2b (105909111): serine/threonine-protein kinase TAO2 [K04429; EC 2.7.11.1]
taok1a (105898214): serine/threonine-protein kinase TAO1 isoform X1 [K04429; EC 2.7.11.1]
105911994: serine/threonine-protein kinase TAO2-like [K04429; EC 2.7.11.1]
taok3a (105893877): serine/threonine-protein kinase TAO3 [K04429; EC 2.7.11.1]
map2k4a (122130773): dual specificity mitogen-activated protein kinase kinase 4-like isoform X1 [K04430; EC 2.7.12.2]
map2k4b (122130801): dual specificity mitogen-activated protein kinase kinase 4-like [K04430; EC 2.7.12.2]
map2k7 (105904987): dual specificity mitogen-activated protein kinase kinase 7 isoform X1 [K04431; EC 2.7.12.2]
map2k6 (105893604): dual specificity mitogen-activated protein kinase kinase 6 [K04433; EC 2.7.12.2]
105894965: dual specificity mitogen-activated protein kinase kinase 6-like [K04433; EC 2.7.12.2]
mapk8ip1b (105902976): C-Jun-amino-terminal kinase-interacting protein 1 isoform X2 [K04434]
mapk8ip1a (105895585): C-Jun-amino-terminal kinase-interacting protein 1a [K04434]
mapk8ip2 (105912027): LOW QUALITY PROTEIN: C-Jun-amino-terminal kinase-interacting protein 2 [K04435]
mapk8ip3 (105890690): C-Jun-amino-terminal kinase-interacting protein 3 isoform X1 [K04436]
flna (105890626): filamin-A isoform X1 [K04437]
crkl (105889293): crk-like protein [K04438]
105906601: adapter molecule crk-like [K04438]
crk (105907844): adapter molecule crk isoform X1 [K04438]
105904870: arrestin red cell isoform X1 [K04439]
arrb2a (105902401): arrestin, beta 2a isoform X1 [K04439]
arrb1 (105890606): beta-arrestin-1 [K04439]
mapk8b (105893927): mitogen-activated protein kinase 8 isoform X1 [K04440; EC 2.7.11.24]
105912369: mitogen-activated protein kinase 9-like [K04440; EC 2.7.11.24]
mapk10 (105911485): mitogen-activated protein kinase 10 isoform X3 [K04440; EC 2.7.11.24]
mapk8a (105904364): mitogen-activated protein kinase 8 isoform X2 [K04440; EC 2.7.11.24]
mapk9 (105907444): mitogen-activated protein kinase 9 isoform X1 [K04440; EC 2.7.11.24]
mapk14a (105893670): mitogen-activated protein kinase 14A [K04441; EC 2.7.11.24]
mapk14b (105898139): mitogen-activated protein kinase 14B isoform X1 [K04441; EC 2.7.11.24]
mapk11 (105911368): mitogen-activated protein kinase 11 isoform X1 [K04441; EC 2.7.11.24]
zgc:171775 (105889751): STKc_p38 domain-containing protein [K04441; EC 2.7.11.24]
mapk13 (105889772): mitogen-activated protein kinase 13 [K04441; EC 2.7.11.24]
mapk12a (105905144): mitogen-activated protein kinase 12 [K04441; EC 2.7.11.24]
mapkapk5 (105895558): LOW QUALITY PROTEIN: MAP kinase-activated protein kinase 5 [K04442; EC 2.7.11.1]
mapkapk2a (116220526): MAP kinase-activated protein kinase 2 [K04443; EC 2.7.11.1]
mapkapk2a (105904174): LOW QUALITY PROTEIN: MAP kinase-activated protein kinase 2 [K04443; EC 2.7.11.1]
105906811: MAP kinase-activated protein kinase 2-like isoform X1 [K04443; EC 2.7.11.1]
mapkapk3 (122130789): MAP kinase-activated protein kinase 3 [K04444; EC 2.7.11.1]
rps6ka5 (105898012): ribosomal protein S6 kinase alpha-5 [K04445; EC 2.7.11.1]
rps6ka4 (105906596): ribosomal protein S6 kinase alpha-4 [K16510; EC 2.7.11.1]
cdc25b (105899671): M-phase inducer phosphatase 2 isoform X1 [K05866; EC 3.1.3.48]
nfatc1 (105891992): LOW QUALITY PROTEIN: nuclear factor of activated T-cells, cytoplasmic 1 [K04446]
105905363: nuclear factor of activated T-cells, cytoplasmic 1 isoform X1 [K04446]
nfatc3b (105908735): LOW QUALITY PROTEIN: nuclear factor of activated T-cells, cytoplasmic 3 [K17333]
nfatc3a (105899768): nuclear factor of activated T-cells, cytoplasmic 3 [K17333]
105891385: transcription factor AP-1 [K04448]
jun (122131950): transcription factor AP-1 [K04448]
june (105902506): junE proto-oncogene, AP-1 transcription factor subunit [K04448]
jund (105906981): transcription factor jun-D [K04449]
atf2 (105908058): cyclic AMP-dependent transcription factor ATF-2 isoform X3 [K04450]
105907172: cellular tumor antigen p53 [K04451]
105906573: cellular tumor antigen p53-like [K04451]
105906613: cellular tumor antigen p53-like isoform X1 [K04451]
ddit3 (105912172): DNA damage-inducible transcript 3 protein isoform X1 [K04452]
max (105889819): protein max isoform X1 [K04453]
105909807: protein max isoform X1 [K04453]
mef2cb (105901221): myocyte enhancer factor 2cb isoform X3 [K04454]
mef2ca (105890176): myocyte enhancer factor 2ca isoform X2 [K04454]
hspb1 (105896093): heat shock protein beta-1 [K04455]
105911019: heat shock protein beta-1-like [K04455]
105892226: heat shock protein beta-1-like [K04455]
akt1 (105908327): RAC-alpha serine/threonine-protein kinase [K04456; EC 2.7.11.1]
akt2 (105899505): RAC-beta serine/threonine-protein kinase [K04456; EC 2.7.11.1]
akt3b (105895803): RAC-gamma serine/threonine-protein kinase [K04456; EC 2.7.11.1]
akt3a (105912451): RAC-gamma serine/threonine-protein kinase isoform X1 [K04456; EC 2.7.11.1]
105907254: RAC-alpha serine/threonine-protein kinase-like [K04456; EC 2.7.11.1]
ppm1ab (105897783): protein phosphatase, Mg2+/Mn2+ dependent, 1Ab isoform X1 [K04457; EC 3.1.3.16]
ppm1aa (105909458): protein phosphatase 1A isoform X1 [K04457; EC 3.1.3.16]
ppm1na (105899712): protein phosphatase, Mg2+/Mn2+ dependent, 1Na (putative) [K04457; EC 3.1.3.16]
ppm1nb (105904464): protein phosphatase, Mg2+/Mn2+ dependent, 1Nb (putative) [K04457; EC 3.1.3.16]
ptprr (105912374): receptor-type tyrosine-protein phosphatase R isoform X2 [K04458; EC 3.1.3.48]
ptpn5 (105906457): tyrosine-protein phosphatase non-receptor type 5 isoform X1 [K18018; EC 3.1.3.48]
dusp1 (105906318): dual specificity protein phosphatase 1 [K21278; EC 3.1.3.16, 3.1.3.48]
dusp4 (105909157): dual specificity protein phosphatase 4 [K04459; EC 3.1.3.16, 3.1.3.48]
dusp16 (105909616): dual specificity protein phosphatase 16 [K04459; EC 3.1.3.16, 3.1.3.48]
105900175: dual specificity protein phosphatase 7-like [K04459; EC 3.1.3.16, 3.1.3.48]
dusp2 (105902706): dual specificity protein phosphatase 2 [K04459; EC 3.1.3.16, 3.1.3.48]
dusp8a (105904771): dual specificity protein phosphatase 8a isoform X1 [K04459; EC 3.1.3.16, 3.1.3.48]
dusp7 (105893512): dual specificity protein phosphatase 7 [K04459; EC 3.1.3.16, 3.1.3.48]
dusp5 (105905802): dual specificity protein phosphatase 5 [K04459; EC 3.1.3.16, 3.1.3.48]
105906555: dual specificity protein phosphatase 8-like isoform X1 [K04459; EC 3.1.3.16, 3.1.3.48]
dusp10 (105899395): dual specificity protein phosphatase 10 [K20216; EC 3.1.3.16, 3.1.3.48]
dusp3b (105899940): dual specificity protein phosphatase 3b [K17614; EC 3.1.3.16, 3.1.3.48]
dusp3a (105888725): dual specificity protein phosphatase 3 isoform X2 [K17614; EC 3.1.3.16, 3.1.3.48]
ppp5c (105890608): serine/threonine-protein phosphatase 5 [K04460; EC 3.1.3.16]
ppm1ba (105912462): protein phosphatase 1B isoform X3 [K04461; EC 3.1.3.16]
ppm1bb (105904124): protein phosphatase 1bb isoform X2 [K04461; EC 3.1.3.16]
105896343: heat shock 70 kDa protein-like [K03283]
hspa8b (105903789): heat shock protein family A (Hsp70) member 8b [K03283]
105900363: heat shock cognate 70 kDa protein [K03283]
105900380: heat shock cognate 70 kDa protein-like [K03283]
hspa1b (105897347): LOW QUALITY PROTEIN: heat shock 70 kDa protein-like [K03283]
hsc70 (105906367): heat shock cognate 71 kDa protein [K03283]
116219755: heat shock 70 kDa protein-like [K03283]
105905815: heat shock 70 kDa protein [K03283]
mecom (105899625): MDS1 and EVI1 complex locus protein EVI1-A isoform X1 [K04462; EC 2.1.1.367]
map2k5 (105906492): dual specificity mitogen-activated protein kinase kinase 5 [K04463; EC 2.7.12.2]
mapk7 (105892715): mitogen-activated protein kinase 7 isoform X2 [K04464; EC 2.7.11.24]
nr4a1 (105897944): nuclear receptor subfamily 4 group A member 1 isoform X1 [K04465]
map3k14a (105898527): mitogen-activated protein kinase kinase kinase 14 [K04466; EC 2.7.11.25]
chuk (105903749): inhibitor of nuclear factor kappa-B kinase subunit alpha [K04467; EC 2.7.11.10]
105902233: inhibitor of nuclear factor kappa-B kinase subunit alpha-like isoform X1 [K04467; EC 2.7.11.10]
ikbkb (105898455): inhibitor of nuclear factor kappa-B kinase subunit beta isoform X1 [K07209; EC 2.7.11.10]
ikbkg (105894130): NF-kappa-B essential modulator isoform X3 [K07210]
nlk2 (105902814): serine/threonine-protein kinase NLK [K04468; EC 2.7.11.24]
nlk1 (105911998): nemo-like kinase, type 1 [K04468; EC 2.7.11.24]
nfkb1 (105912617): nuclear factor NF-kappa-B p105 subunit isoform X2 [K02580]
nfkb2 (105900314): nuclear factor NF-kappa-B p100 subunit [K04469]
rela (105903142): transcription factor p65 [K04735]
relb (105907824): transcription factor RelB isoform X1 [K09253]

Compounds on the reference map, across all species:
Calcium cation; Diacylglycerol; Lipopolysaccharide; 3',5'-Cyclic AMP; D-myo-Inositol 1,4,5-trisphosphate

Related pathways:
Phosphatidylinositol signaling system; Cell cycle; p53 signaling pathway; Apoptosis; Wnt signaling pathway
